Organism: Rattus norvegicus (translated from human by orthology)
Evidence: text mining, prediction, high-throughput screens or automatic expansion of pathway diagrams; not curated as such by hand

Text-mined or predicted regulation:
- Transcription factors without a cited paper, each regulates transcription of [this gene product]: A0A8I5ZMQ8 [ENCODE-proximal, PAZAR, DoRothEA confidence D]; E2f4 [JASPAR, PAZAR, DoRothEA confidence C]; Egr1, Ets1, Hnf4a [PAZAR, DoRothEA confidence D]; Prdm1, Snapc4 [ReMap, DoRothEA confidence D]; Yy1 [ENCODE-proximal]

Target: Mrpl11
Identifier: A0A0G2JYU2